One subsystem of AGORA2 Kingella oralis ATCC 51147, a genome-scale metabolic model of Kingella oralis ATCC 51147, version 2.01: 10 reactions and 6 genes.
Reactions are grouped by the subsystem they have in other AGORA2 strains.

1. dCTP aminohydrolase (dUMP-forming)
   dCTP + 2 H2O → dUMP + Ammonium + Diphosphate  (cytoplasm)
   Genes: g.2656.peg.2039

2. 5-Nucleotidase (dUMP), EC 3.1.3.5, 3.1.3.89
   dUMP + H2O → Deoxyuridine + phosphate  (cytoplasm)
   Genes: g.2656.peg.1099 or g.2656.peg.213

3. DUTP Diphosphatase, EC 3.6.1.-, 3.6.1.23, 3.6.1.9
   dUTP + H2O → dUMP + H+ + Diphosphate  (cytoplasm)
   Genes: g.2656.peg.799

4. 5-Nucleotidase (UMP), EC 3.1.3.5
   H2O + UMP → phosphate + Uridine  (cytoplasm)
   Genes: g.2656.peg.1099

5. 5-Nucleotidase (dCMP), EC 3.1.3.5, 3.1.3.89
   dCMP + H2O → Deoxycytidine + phosphate  (cytoplasm)
   Genes: g.2656.peg.1099

6. Deoxycytidine Deaminase, EC 3.5.4.5
   Deoxycytidine + H2O + H+ → Deoxyuridine + Ammonium  (cytoplasm)
   Genes: g.2656.peg.2039 or g.2656.peg.2548

7. 5-Nucleotidase (CMP), EC 3.1.3.5, 3.1.3.91
   CMP + H2O → Cytidine + phosphate  (cytoplasm)
   Genes: g.2656.peg.1099

8. Cytidine Deaminase, EC 3.5.4.5
   Cytidine + H2O + H+ → Ammonium + Uridine  (cytoplasm)
   Genes: g.2656.peg.2039 or g.2656.peg.2548

9. 5-Nucleotidase (dTMP), EC 3.1.3.35, 3.1.3.5, 3.1.3.89
   dTMP + H2O → phosphate + Thymidine  (cytoplasm)
   Genes: g.2656.peg.1099

10. Thymidine Phosphorylase, EC 2.4.2.2, 2.4.2.4
   phosphate + Thymidine ⇌ 2-Deoxy-D-ribose 1-phosphate + Thymine  (cytoplasm)
   Genes: g.2656.peg.2538

Subsystem: Pyrimidine catabolism